L-valine biosynthesis in Stenotrophomonas maltophilia K279a

Class: Amino-acid biosynthesis. Proteins placed by automatic annotation (unreviewed entries).

Sub-pathway: L-valine from pyruvate
Step 1 of 4: acetolactate synthase (EC 2.2.1.6). Genes: ilvG (Smlt3914, B2FT75)
  2 pyruvate + H(+) = (2S)-2-acetolactate + CO2 [RHEA:25249]
Step 2 of 4: ketol-acid reductoisomerase (NADP(+)) (EC 1.1.1.86); ketol-acid reductoisomerase [NAD(P)(+)] (EC 1.1.1.383). Genes: ilvC (Smlt3913, B2FT74)
  (2R)-2,3-dihydroxy-3-methylbutanoate + NADP(+) = (2S)-2-acetolactate + NADPH + H(+) [RHEA:22068]
  (2R,3R)-2,3-dihydroxy-3-methylpentanoate + NADP(+) = (S)-2-ethyl-2-hydroxy-3-oxobutanoate + NADPH + H(+) [RHEA:13493]
Step 4 of 4: branched-chain-amino-acid transaminase (EC 2.6.1.42). Genes: ilvE (Smlt0860, B2FQ05)
  L-isoleucine + 2-oxoglutarate = (S)-3-methyl-2-oxopentanoate + L-glutamate [RHEA:24801]
  L-valine + 2-oxoglutarate = 3-methyl-2-oxobutanoate + L-glutamate [RHEA:24813]
  L-leucine + 2-oxoglutarate = 4-methyl-2-oxopentanoate + L-glutamate [RHEA:18321]
